# Photosynthesis > photophosphorylation > photosystem II > photosynthetic acclimation > non-photochemical quenching (NPQ)

Organism: Davidia involucrata
Source: MapMan bin assignment (PLAZA 5.0)

Photosynthesis > photophosphorylation > photosystem II > photosynthetic acclimation > non-photochemical quenching (NPQ) > qE/qZ-type quenching (9):
Dinv19279, Dinv11559, Dinv17758, Dinv07219, Dinv27311, Dinv39845, Dinv44533, Dinv43928, Dinv39846

Photosynthesis > photophosphorylation > photosystem II > photosynthetic acclimation > non-photochemical quenching (NPQ) > qH-type antenna quenching (3):
- Dinv22282
- Dinv30900
- Dinv36200

Identifier: 1.1.1.5.3
Parent bin: Photosynthesis > photophosphorylation > photosystem II > photosynthetic acclimation
Child terms with annotated genes: Photosynthesis > photophosphorylation > photosystem II > photosynthetic acclimation > non-photochemical quenching (NPQ) > qE/qZ-type quenching (9); Photosynthesis > photophosphorylation > photosystem II > photosynthetic acclimation > non-photochemical quenching (NPQ) > qH-type antenna quenching (3)
